# RNA polymerase - Providencia rustigianii
KEGG pathway prj03020
Organism: Providencia rustigianii (Prokaryotes > Bacteria > Enterobacteria > Providencia)
Projected from a reference pathway through KEGG orthologs, so not all of it need apply to this organism.
Class: Genetic Information Processing > Transcription

Genes
rpoB (NCTC6933_00449): DNA-directed RNA polymerase subunit beta [K03043; EC 2.7.7.6]
rpoC (NCTC6933_00450): DNA-directed RNA polymerase subunit beta' [K03046; EC 2.7.7.6]
rpoA (NCTC6933_03794): DNA-directed RNA polymerase subunit alpha [K03040; EC 2.7.7.6]
rpoZ (NCTC6933_00355): DNA-directed RNA polymerase subunit omega [K03060; EC 2.7.7.6]
